Protein glycosylation in Natrinema limicola JCM 13563

Class: Protein modification. Proteins placed by automatic annotation (unreviewed entries).

Other members. Genes: C476_14713 (M0C4V3)
